Chlorophyll a biosynthesis I

Organism: Synechocystis sp. PCC 6803
Source: Plant Reactome R-SPC-1119412

Inferred computationally, by protein orthology, from the curated rice pathway; names of forms and residue numbers follow that pathway's proteins.

Parent pathway: Cofactor biosyntheses

Steps:

1. chlorophyllide a+phytyl-PP->chlorophyll a+diphosphate
Equation: chlorophyllide a + phytyl-PP -> chlorophyll a + PPi
Location: plastid stroma
Enzyme or catalyst: chlG, chlorophyll synthetase activity (EC 2.5.1.62)
Where:
  phytyl-PP = (E)-3,7,11,15-tetramethylhexadec-2-en-1-yl diphosphate

Members (1): chlG